# Integrated stress response (ISR) signaling pathway - Thiocystis violascens
KEGG pathway tvi04156
Organism: Thiocystis violascens (Prokaryotes > Bacteria > other Gammaproteobacteria > Thiocystis)
The steps and any description are KEGG's general ones. This genome's genes are matched to them by orthology.
Class: Cellular Processes > Cell growth and death

[Genes]
- Thivi_0619: molecular chaperone of HSP90 family [K04079]
- Thivi_2468: tRNA-Met [K14230]
- Thivi_4085: tRNA-Met [K14230]
- Thivi_4603: tRNA-Met [K14230]
- Thivi_4597: chaperone protein DnaK [K04043]
- Thivi_0661: chaperonin GroL [K04077; EC 5.6.1.7]
- Thivi_0712: chaperonin GroL [K04077; EC 5.6.1.7]
